FAD biosynthesis in Alkalithermobacter paradoxus

Class: Cofactor biosynthesis. Proteins placed by automatic annotation (unreviewed entries).

Sub-pathway: FAD from FMN
Step 1 of 1: FAD synthase (EC 2.7.7.2); riboflavin kinase (EC 2.7.1.26). Genes: ribF (CLOTH_04210, A0A1V4IAW4)
  FMN + ATP + H(+) = FAD + diphosphate [RHEA:17237]
  riboflavin + ATP = FMN + ADP + H(+) [RHEA:14357]
